A KEGG organism pathway
Organism: Actinomyces gaoshouyii (Prokaryotes > Bacteria > Actinomycetota > Actinomyces)
Projected from a reference pathway through KEGG orthologs, so not all of it need apply to this organism.

[Reaction sequence 1 (genes listed for only part of it)]
(1) Chorismate <=> Isochorismate (R01717, EC 5.4.4.2). Catalysed by menaquinone-specific isochorismate synthase: B6G06_08040.
(2) Isochorismate => 2-Succinyl-5-enolpyruvyl-6-hydroxy-3-cyclohexene-1-carboxylate. Isochorismate + 2-Oxoglutarate <=> 2-Succinyl-5-enolpyruvyl-6-hydroxy-3-cyclohexene-1-carboxylate + CO2 (R08165, EC 2.2.1.9). Catalysed by 2-succinyl-5-enolpyruvyl-6-hydroxy-3-cyclohexene-1-carboxylate synthase: B6G06_08050.
(3) 2-Succinyl-5-enolpyruvyl-6-hydroxy-3-cyclohexene-1-carboxylate => (1R,6R)-6-Hydroxy-2-succinylcyclohexa-2,4-diene-1-carboxylate. Reaction R08166. No gene is listed for this step.
(4) (1R,6R)-6-Hydroxy-2-succinylcyclohexa-2,4-diene-1-carboxylate => 2-Succinylbenzoate. 2-Succinylbenzoate + H2O <=> (1R,6R)-6-Hydroxy-2-succinylcyclohexa-2,4-diene-1-carboxylate (R04031, EC 4.2.1.113). Catalysed by o-succinylbenzoate synthase: B6G06_08055.
(5) 2-Succinylbenzoate => 2-Succinylbenzoyl-CoA. ATP + 2-Succinylbenzoate + CoA <=> AMP + Diphosphate + 2-Succinylbenzoyl-CoA (R04030, EC 6.2.1.26). Catalysed by o-succinylbenzoate---CoA ligase: B6G06_08100.
(6) 2-Succinylbenzoyl-CoA <=> 1,4-Dihydroxy-2-naphthoyl-CoA. 2-Succinylbenzoyl-CoA <=> 1,4-Dihydroxy-2-naphthoyl-CoA + H2O (R07263, EC 4.1.3.36). Catalysed by naphthoate synthase: B6G06_08065.
(7) 1,4-Dihydroxy-2-naphthoyl-CoA => 1,4-Dihydroxy-2-naphthoate. Reaction R07262. No gene is listed for this step.
(8) 1,4-Dihydroxy-2-naphthoate + all-trans-Polyprenyl diphosphate => Demethylmenaquinol. all-trans-Polyprenyl diphosphate + 1,4-Dihydroxy-2-naphthoate <=> Demethylmenaquinol + Diphosphate + CO2 (R10757, EC 2.5.1.74). Catalysed by 1,4-dihydroxy-2-naphthoate polyprenyltransferase: B6G06_08095.
(9) Demethylmenaquinol => Menaquinol. Demethylmenaquinol + S-Adenosyl-L-methionine <=> Menaquinol + S-Adenosyl-L-homocysteine (R09736, EC 2.1.1.163). Catalysed by demethylmenaquinone methyltransferase / 2-methoxy-6-polyprenyl-1,4-benzoquinol methylase: B6G06_08035.

[Further reactions]
- 2-Methoxy-6-all-trans-polyprenyl-1,4-benzoquinol => 5-Methoxy-2-methyl-3-(all-trans-polyprenyl)benzene-1,4-diol. S-Adenosyl-L-methionine + 2-Methoxy-6-all-trans-polyprenyl-1,4-benzoquinol <=> S-Adenosyl-L-homocysteine + 5-Methoxy-2-methyl-3-(all-trans-polyprenyl)benzene-1,4-diol (R09737, EC 2.1.1.201). Catalysed by demethylmenaquinone methyltransferase / 2-methoxy-6-polyprenyl-1,4-benzoquinol methylase: B6G06_08035.
- Phylloquinone => Phylloquinol. Phylloquinone + NADH + H+ <=> Phylloquinol + NAD+ (R03816, EC 1.6.5.2). Catalysed by NAD(P)H dehydrogenase (quinone): B6G06_04300.
- Menaquinone => Menaquinol. Menaquinone + H+ + NADH <=> Menaquinol + NAD+ (R02964, EC 1.6.5.2). Catalysed by NAD(P)H dehydrogenase (quinone): B6G06_04300.
- 2-Polyprenyl-6-methoxy-1,4-benzoquinone + S-Adenosyl-L-methionine <=> 2-Polyprenyl-3-methyl-6-methoxy-1,4-benzoquinone + S-Adenosyl-L-homocysteine (R08774). Catalysed by demethylmenaquinone methyltransferase / 2-methoxy-6-polyprenyl-1,4-benzoquinol methylase: B6G06_08035.

The pathway described above: Ubiquinone and other terpenoid-quinone biosynthesis - Actinomyces gaoshouyii
KEGG pathway actp00130
Class: Metabolism > Metabolism of cofactors and vitamins
